L-isoleucine biosynthesis in Listeria welshimeri serovar 6b str. SLCC5334

Class: Amino-acid biosynthesis. Proteins placed by automatic annotation (unreviewed entries).

Sub-pathway: 2-oxobutanoate from L-threonine
Step 1 of 1: threonine ammonia-lyase (EC 4.3.1.19). Genes: ilvA (lwe2010, A0AK96)
  L-threonine = 2-oxobutanoate + NH4(+) [RHEA:22108]

Sub-pathway: L-isoleucine from 2-oxobutanoate
Step 1 of 4: acetolactate synthase (EC 2.2.1.6). Genes: ilvB (lwe2003, A0AK89), ilvN (lwe2004, A0AK90)
  2 pyruvate + H(+) = (2S)-2-acetolactate + CO2 [RHEA:25249]
Step 4 of 4: branched-chain-amino-acid transaminase (EC 2.6.1.42). Genes: ilvE (lwe0961, A0AH97)
  L-isoleucine + 2-oxoglutarate = (S)-3-methyl-2-oxopentanoate + L-glutamate [RHEA:24801]
  L-leucine + 2-oxoglutarate = 4-methyl-2-oxopentanoate + L-glutamate [RHEA:18321]
  L-valine + 2-oxoglutarate = 3-methyl-2-oxobutanoate + L-glutamate [RHEA:24813]
